KBase model GCF_000213215.1: Oxidative Phosphorylation
Organism: Acidianus hospitalis W1
12 reactions and 13 genes.
The model file names no subsystems; reactions are grouped by the subsystem or pathway that their identifiers have in BiGG, VMH, KEGG or MetaCyc, so a group may be only a fragment of its pathway.

reaction | equation | compartment | EC | gene rule | PMID
rxn10118_c0: hydrogenase (ubiquinone-8: 2 protons) | 2 H+ [cytosol] + H2 [cytosol] + Ubiquinone-8 [cytosol] => 2 H+ [extracellular space] + Ubiquinol-8 [cytosol] | several | 1.18.99.1 | AHOS_RS00910 | -
rxn10126_c0: succinate dehyrdogenase | FADH2 + Ubiquinone-8 => FAD + H+ + Ubiquinol-8 | cytosol | - | (AHOS_RS11160 and AHOS_RS01265 and AHOS_RS11165) or AHOS_RS11175 | -
rxn10114_c0: formate dehydrogenase (quinone-8: 2 protons) | Formate [cytosol] + 3 H+ [cytosol] + Ubiquinone-8 [cytosol] => CO2 [cytosol] + 2 H+ [extracellular space] + Ubiquinol-8 [cytosol] | several | 1.2.2.1 | fdhF | -
rxn10120_c0: Nitrate reductase (Ubiquinol-8) | 2 H+ [cytosol] + Nitrate [cytosol] + Ubiquinol-8 [cytosol] => H2O [cytosol] + 2 H+ [extracellular space] + Nitrite [cytosol] + Ubiquinone-8 [cytosol] | several | 1.7.99.4 | cbsA | -
rxn10121_c0: Nitrate reductase (Menaquinol-8) | 2 H+ [cytosol] + Nitrate [cytosol] + Menaquinol 8 [cytosol] <=> H2O [cytosol] + 2 H+ [extracellular space] + Nitrite [cytosol] + Menaquinone 8 [cytosol] | several | - | cbsA | -
rxn09313_c0: Trimethylamine N-oxide reductase (menaquinol 8) | H+ + (CH3)3NO + Menaquinol 8 <=> H2O + (CH3)3N + Menaquinone 8 | cytosol | - | AHOS_RS00370 | -
rxn09315_c0: Trimethylamine N-oxide reductase (demethylmenaquinol 8) | H+ + (CH3)3NO + 2-Demethylmenaquinol 8 <=> H2O + (CH3)3N + 2-Demethylmenaquinone 8 | cytosol | - | AHOS_RS00370 | -
rxn08976_c0: quinone reductase | NADH + H+ + 2-Demethylmenaquinone 8 => NAD + 2-Demethylmenaquinol 8 | cytosol | 1.6.5.2, 1.6.5.3 | AHOS_RS08835 and AHOS_RS07985 | -
rxn08356_c0: Dimethyl sulfoxide reductase (Demethylmenaquinol 8) | DMSO + 2-Demethylmenaquinol 8 <=> H2O + Methyl sulfide + 2-Demethylmenaquinone 8 | cytosol | - | AHOS_RS00370 | -
rxn08354_c0: Dimethyl sulfoxide reductase (Menaquinol 8) | DMSO + Menaquinol 8 <=> H2O + Methyl sulfide + Menaquinone 8 | cytosol | - | AHOS_RS00370 | -
rxn08971_c0: NADH dehydrogenase (menaquinone-8 & 0 protons) | NADH + H+ + Menaquinone 8 => NAD + Menaquinol 8 | cytosol | 1.6.5.3 | AHOS_RS07985 and AHOS_RS08835 | -
rxn10806_c0: cytochrome oxidase bd (menaquinol-8: 2 protons) | 0.5 O2 [cytosol] + 2 H+ [cytosol] + Menaquinol 8 [cytosol] => H2O [cytosol] + 2 H+ [extracellular space] + Menaquinone 8 [cytosol] | several | - | soxC or soxL2 or AHOS_RS11170 | -